One subsystem of AGORA2 Peptoniphilus harei ACS 146 V Sch2b, a genome-scale metabolic model of Peptoniphilus harei ACS 146 V Sch2b, version 2.01: 18 reactions and 7 genes.
Reactions are grouped by the subsystem they have in other AGORA2 strains.

1. Hydrolysis of L-alanyl-L-aspartate, EC 3.4.11.23
   L-alanyl-L-aspartate + H2O <=> L-alanine + L-aspartate  (cytoplasm)
   Genes: g.3675.peg.1575 or g.3675.peg.419 or g.3675.peg.1123 or g.3675.peg.118 or g.3675.peg.475 or g.3675.peg.921 or g.3675.peg.270
   MetaNetX MNXR63966

2. Hydrolysis of L-alanyl-L-glutamine, EC 3.4.11.23
   L-alanyl-L-glutamine + H2O <=> L-alanine + L-glutamine  (cytoplasm)
   Genes: g.3675.peg.1575 or g.3675.peg.419 or g.3675.peg.1123 or g.3675.peg.118 or g.3675.peg.475 or g.3675.peg.921 or g.3675.peg.270
   MetaNetX MNXR63967

3. Hydrolysis of L-alanyl-L-glutamate, EC 3.4.11.23
   L-alanyl-L-glutamate + H2O <=> L-alanine + L-glutamate  (cytoplasm)
   Genes: g.3675.peg.1575 or g.3675.peg.419 or g.3675.peg.1123 or g.3675.peg.921 or g.3675.peg.475 or g.3675.peg.118 or g.3675.peg.270
   MetaNetX MNXR46338

4. Hydrolysis of L-alanylglycine, EC 3.4.11.23
   L-alanylglycine + H2O <=> L-alanine + Glycine  (cytoplasm)
   Genes: g.3675.peg.1575 or g.3675.peg.419 or g.3675.peg.1123 or g.3675.peg.475 or g.3675.peg.921 or g.3675.peg.118 or g.3675.peg.270
   MetaNetX MNXR63968

5. Hydrolysis of L-alanyl-L-histidine, EC 3.4.11.23
   L-alanyl-L-histidine + H2O <=> L-alanine + L-histidine  (cytoplasm)
   Genes: g.3675.peg.1575 or g.3675.peg.419 or g.3675.peg.1123 or g.3675.peg.921 or g.3675.peg.475 or g.3675.peg.118 or g.3675.peg.270
   MetaNetX MNXR63969

6. Hydrolysis of L-alanyl-L-leucine, EC 3.4.11.23
   L-alanyl-L-leucine + H2O <=> L-alanine + L-leucine  (cytoplasm)
   Genes: g.3675.peg.1575 or g.3675.peg.419 or g.3675.peg.1123 or g.3675.peg.118 or g.3675.peg.921 or g.3675.peg.475 or g.3675.peg.270
   MetaNetX MNXR14387

7. Hydrolysis of L-alanyl-L-threonine, EC 3.4.11.23
   L-alanyl-L-threonine + H2O <=> L-alanine + L-threonine  (cytoplasm)
   Genes: g.3675.peg.1575 or g.3675.peg.419 or g.3675.peg.1123 or g.3675.peg.118 or g.3675.peg.475 or g.3675.peg.921 or g.3675.peg.270
   MetaNetX MNXR80879

8. Hydrolysis of L-methionyl-L-alanine, EC 3.4.11.23
   H2O + L-methionyl-L-alanine <=> L-alanine + L-methionine  (cytoplasm)
   Genes: g.3675.peg.1575 or g.3675.peg.419 or g.3675.peg.1123 or g.3675.peg.118 or g.3675.peg.921 or g.3675.peg.475 or g.3675.peg.270
   MetaNetX MNXR80876

9. Hydrolysis of Glycyl-L-methionine, EC 3.4.11.23
   Glycyl-L-methionine + H2O <=> Glycine + L-methionine  (cytoplasm)
   Genes: g.3675.peg.1575 or g.3675.peg.419 or g.3675.peg.1123 or g.3675.peg.475 or g.3675.peg.921 or g.3675.peg.118 or g.3675.peg.270
   MetaNetX MNXR63965

10. Hydrolysis of Glycyl-L-asparagine, EC 3.4.11.23
   Glycyl-L-asparagine + H2O <=> L-asparagine + Glycine  (cytoplasm)
   Genes: g.3675.peg.1575 or g.3675.peg.419 or g.3675.peg.1123 or g.3675.peg.475 or g.3675.peg.921 or g.3675.peg.118 or g.3675.peg.270
   MetaNetX MNXR63971

11. Hydrolysis of Glycyl-L-aspartate, EC 3.4.11.23
   Glycyl-L-aspartate + H2O <=> L-aspartate + Glycine  (cytoplasm)
   Genes: g.3675.peg.1575 or g.3675.peg.419 or g.3675.peg.1123 or g.3675.peg.475 or g.3675.peg.921 or g.3675.peg.118 or g.3675.peg.270
   MetaNetX MNXR63975

12. Hydrolysis of Glycyl-L-glutamine, EC 3.4.11.23
   Glycyl-L-glutamine + H2O <=> L-glutamine + Glycine  (cytoplasm)
   Genes: g.3675.peg.1575 or g.3675.peg.419 or g.3675.peg.1123 or g.3675.peg.475 or g.3675.peg.921 or g.3675.peg.118 or g.3675.peg.270
   MetaNetX MNXR63972

13. Hydrolysis of Glycyl-L-glutamate, EC 3.4.11.23
   Glycyl-L-glutamate + H2O <=> L-glutamate + Glycine  (cytoplasm)
   Genes: g.3675.peg.1575 or g.3675.peg.419 or g.3675.peg.1123 or g.3675.peg.921 or g.3675.peg.475 or g.3675.peg.118 or g.3675.peg.270
   MetaNetX MNXR63973

14. Hydrolysis of Glycylleucine, EC 3.4.11.2
   Glycylleucine + H2O <=> Glycine + L-leucine  (cytoplasm)
   Genes: g.3675.peg.1575 or g.3675.peg.419 or g.3675.peg.1123 or g.3675.peg.475 or g.3675.peg.921 or g.3675.peg.118 or g.3675.peg.270
   MetaNetX MNXR100349

15. Hydrolysis of Glycylphenylalanine, EC 3.4.11.2
   Glycylphenylalanine + H2O <=> Glycine + L-phenylalanine  (cytoplasm)
   Genes: g.3675.peg.1575 or g.3675.peg.419 or g.3675.peg.1123 or g.3675.peg.118 or g.3675.peg.921 or g.3675.peg.475 or g.3675.peg.270
   MetaNetX MNXR100357

16. Hydrolysis of Prolylglycine, EC 3.4.13.18
   Glycylproline + H2O <=> Glycine + L-proline  (cytoplasm)
   Genes: g.3675.peg.1575 or g.3675.peg.419 or g.3675.peg.1123 or g.3675.peg.118 or g.3675.peg.921 or g.3675.peg.475 or g.3675.peg.270
   MetaNetX MNXR100360

17. Hydrolysis of Glycyl-L-tyrosine, EC 3.4.11.23
   Glycyl-L-tyrosine + H2O <=> Glycine + L-tyrosine  (cytoplasm)
   Genes: g.3675.peg.1575 or g.3675.peg.419 or g.3675.peg.1123 or g.3675.peg.118 or g.3675.peg.475 or g.3675.peg.921 or g.3675.peg.270
   MetaNetX MNXR29607

18. Gly-Cys aminopeptidase
   Gly-Cys + H2O => L-cysteine + Glycine  (cytoplasm)
   Genes: g.3675.peg.1575 or g.3675.peg.419 or g.3675.peg.1123 or g.3675.peg.921 or g.3675.peg.475 or g.3675.peg.118 or g.3675.peg.270
   MetaNetX MNXR29604

Genes: g.3675.peg.1575, g.3675.peg.419, g.3675.peg.1123, g.3675.peg.118, g.3675.peg.475, g.3675.peg.921, g.3675.peg.270

Subsystem: Peptide metabolism